MapMan bin: Cell cycle organisation > mitosis and meiosis > meiotic recombination > DNA strand exchange > recombinase (DMC1)
Species: Spirodela polyrhiza
Database: MapMan bin assignment (PLAZA 5.0)
Identifier: 13.3.5.4.1
Parent bin: Cell cycle organisation > mitosis and meiosis > meiotic recombination > DNA strand exchange

Genes assigned to this bin (1):
- Spipo2G0019600
